Organism: Populus trichocarpa
Source: PlantGSEA

Genes (10):
- Potri.008G041400
- Potri.001G402400
- Potri.007G064300
- Potri.003G001800
- Potri.013G069900
- Potri.005G099200
- Potri.002G006700
- Potri.004G218500
- Potri.010G220500
- Potri.001G078800

Gene list: KEGG_MLO_PROTEIN
mlo protein
